Organism: Arthrobacter nitrophenolicus. Proteins placed by automatic annotation (unreviewed entries).

Sub-pathway: L-glutamate 5-semialdehyde from L-glutamate
Step 1 of 2: glutamate 5-kinase (EC 2.7.2.11). Genes: proB (G205_01094, L8TWK9)
  L-glutamate + ATP = L-glutamyl 5-phosphate + ADP [RHEA:14877]

Sub-pathway: L-proline from L-glutamate 5-semialdehyde
Step 1 of 1: pyrroline-5-carboxylate reductase (EC 1.5.1.2). Genes: proC (G205_16262, L8TKG0)
  L-proline + NADP(+) = (S)-1-pyrroline-5-carboxylate + NADPH + 2 H(+) [RHEA:14109]
  L-proline + NAD(+) = (S)-1-pyrroline-5-carboxylate + NADH + 2 H(+) [RHEA:14105]

Pathway: L-proline biosynthesis (amino-acid biosynthesis) in Arthrobacter nitrophenolicus.
